Pathway: Pentose phosphate pathway - Glycine soja (wild soybean)
KEGG pathway gsj00030
Organism: Glycine soja (wild soybean) (Eukaryotes > Plants > Eudicots > Pea family)
Genes are placed on KEGG's reference pathway by orthology. The organism may not use every step.
Class: Metabolism > Carbohydrate metabolism

## Pentose phosphate pathway (Pentose phosphate cycle) (module M00004, complete in this genome)
(1) beta-D-Glucose 6-phosphate => D-Glucono-1,5-lactone 6-phosphate. beta-D-Glucose 6-phosphate + NADP+ <=> D-Glucono-1,5-lactone 6-phosphate + NADPH + H+ (R02736, EC 1.1.1.363, 1.1.1.49). Catalysed by glucose-6-phosphate 1-dehydrogenase: 114385570, 114390592, 114396354, 114400345, 114400453, 114400459, 114407524, 114417970, 114422349. Alternatively: beta-D-Glucose 6-phosphate + NAD+ <=> D-Glucono-1,5-lactone 6-phosphate + NADH + H+ (R10907, EC 1.1.1.363). Catalysed by glucose-6-phosphate 1-dehydrogenase: 114385570, 114390592, 114396354, 114400345, 114400453, 114400459, 114407524, 114417970, 114422349.
(2) D-Glucono-1,5-lactone 6-phosphate => 6-Phospho-D-gluconate. D-Glucono-1,5-lactone 6-phosphate + H2O <=> 6-Phospho-D-gluconate (R02035, EC 3.1.1.31). Catalysed by 6-phosphogluconolactonase: 114384334, 114384373, 114387584, 114410253, 114412217, 114415598.
(3) 6-Phospho-D-gluconate => D-Ribulose 5-phosphate. 6-Phospho-D-gluconate + NADP+ <=> D-Ribulose 5-phosphate + CO2 + NADPH + H+ (R01528, EC 1.1.1.44). Catalysed by 6-phosphogluconate dehydrogenase: 114395978, 114400002, 114413429, 114421060, 114422775. Alternatively: 6-Phospho-D-gluconate + NAD+ <=> D-Ribulose 5-phosphate + CO2 + NADH + H+ (R10221, EC 1.1.1.343). Catalysed by 6-phosphogluconate dehydrogenase: 114395978, 114400002, 114413429, 114421060, 114422775.
(4) D-Ribulose 5-phosphate <=> D-Xylulose 5-phosphate (R01529, EC 5.1.3.1). Catalysed by ribulose-phosphate 3-epimerase: 114391240, 114392110, 114400514, 114411844.
(5) From the product of step 3: D-Ribulose 5-phosphate <=> D-Ribose 5-phosphate. D-Ribose 5-phosphate <=> D-Ribulose 5-phosphate (R01056, EC 5.3.1.6). Catalysed by ribose 5-phosphate isomerase A: 114372290, 114386438, 114397918, 114403042, 114407692.
(6) D-Ribose 5-phosphate + D-Xylulose 5-phosphate <=> Sedoheptulose 7-phosphate + D-Glyceraldehyde 3-phosphate. Sedoheptulose 7-phosphate + D-Glyceraldehyde 3-phosphate <=> D-Ribose 5-phosphate + D-Xylulose 5-phosphate (R01641, EC 2.2.1.1). Catalysed by transketolase: 114369952, 114402431, 114405890.
(7) Sedoheptulose 7-phosphate + D-Glyceraldehyde 3-phosphate <=> D-Erythrose 4-phosphate + D-Fructose 6-phosphate (R08575, EC 2.2.1.2). Catalysed by transaldolase: 114375759, 114386048, 114394267, 114396339, 114404832, 114405000, 114412139, 114413299, 114423822, 114424141.
(8) D-Erythrose 4-phosphate + D-Xylulose 5-phosphate <=> D-Fructose 6-phosphate + D-Glyceraldehyde 3-phosphate. D-Fructose 6-phosphate + D-Glyceraldehyde 3-phosphate <=> D-Erythrose 4-phosphate + D-Xylulose 5-phosphate (R01067, EC 2.2.1.1). Catalysed by transketolase: 114369952, 114402431, 114405890.
(9) D-Fructose 6-phosphate <=> alpha-D-Glucose 6-phosphate. alpha-D-Glucose 6-phosphate <=> D-Fructose 6-phosphate (R13199, EC 5.3.1.9). Catalysed by glucose-6-phosphate isomerase: 114395316, 114400773, 114408646, 114409196, 114414100, 114415233.
(10) alpha-D-Glucose 6-phosphate <=> beta-D-Glucose 6-phosphate (R02739, EC 5.3.1.9). Catalysed by glucose-6-phosphate isomerase: 114395316, 114400773, 114408646, 114409196, 114414100, 114415233.

## Further reactions
- D-Fructose 6-phosphate => D-Fructose 1,6-bisphosphate. ATP + D-Fructose 6-phosphate <=> ADP + D-Fructose 1,6-bisphosphate (R00756, EC 2.7.1.11). Catalysed by 6-phosphofructokinase 1: 114370976, 114373386, 114386467, 114397627, 114407485, 114409146, 114409468, 114413531, 114415179, 114417974, 114418882, 114420256, 114422460, 114423093, 114423646.
- D-Fructose 1,6-bisphosphate <=> D-Glyceraldehyde 3-phosphate. D-Fructose 1,6-bisphosphate <=> Glycerone phosphate + D-Glyceraldehyde 3-phosphate (R01068, EC 4.1.2.13). Catalysed by fructose-bisphosphate aldolase, class I: 114369231, 114372317, 114374994, 114376067, 114379837, 114380228, 114380934, 114383578, 114384491, 114396276, 114402589, 114403329, 114407169, 114408432.
- D-Ribose 5-phosphate <=> 5-Phospho-alpha-D-ribose 1-diphosphate. ATP + D-Ribose 5-phosphate <=> AMP + 5-Phospho-alpha-D-ribose 1-diphosphate (R01049, EC 2.7.6.1). Catalysed by ribose-phosphate pyrophosphokinase: 114392004, 114406434, 114412261, 114418837.
- D-Glyceraldehyde 3-phosphate => 3-Phospho-D-glycerate. D-Glyceraldehyde 3-phosphate + NADP+ + H2O <=> 3-Phospho-D-glycerate + NADPH + H+ (R01058, EC 1.2.1.9). Catalysed by glyceraldehyde-3-phosphate dehydrogenase (NADP+): 114392594, 114393589, 114394200.
- D-Fructose 6-phosphate <=> D-Fructose 1,6-bisphosphate. Diphosphate + D-Fructose 6-phosphate <=> Orthophosphate + D-Fructose 1,6-bisphosphate (R00764, EC 2.7.1.90). Catalysed by diphosphate-dependent phosphofructokinase: 114368687, 114385706, 114403409, 114419163, 114420204.
- D-Fructose 1,6-bisphosphate => D-Fructose 6-phosphate. D-Fructose 1,6-bisphosphate + H2O <=> D-Fructose 6-phosphate + Orthophosphate (R00762, EC 3.1.3.11). Catalysed by fructose-1,6-bisphosphatase I: 114369897, 114391176, 114396499, 114401533, 114415990, 114419007, 114419417, 114421369, 114422989.
- alpha-D-Glucose 6-phosphate <=> beta-D-Fructose 6-phosphate (R02740, EC 5.3.1.9). Catalysed by glucose-6-phosphate isomerase: 114395316, 114400773, 114408646, 114409196, 114414100, 114415233.
- D-Gluconic acid => 6-Phospho-D-gluconate. ATP + D-Gluconic acid <=> ADP + 6-Phospho-D-gluconate (R01737, EC 2.7.1.12). Catalysed by gluconokinase: 114395129, 114423876.
- D-Ribose <=> D-Ribose 5-phosphate. ATP + D-Ribose <=> ADP + D-Ribose 5-phosphate (R01051, EC 2.7.1.15). Catalysed by ribokinase: 114374757, 114377135, 114385679.
- alpha-D-Ribose 1-phosphate <=> D-Ribose 5-phosphate (R01057, EC 5.4.2.2). Catalysed by phosphoglucomutase: 114372035, 114413647, 114421208.
- Deoxyribose <=> 2-Deoxy-D-ribose 5-phosphate. 2-Deoxy-D-ribose 5-phosphate + ADP <=> Deoxyribose + ATP (R02750, EC 2.7.1.15). Catalysed by ribokinase: 114374757, 114377135, 114385679.

## Modules complete in this genome
- Pentose phosphate pathway (Pentose phosphate cycle) (M00004)
- PRPP biosynthesis, ribose-5P => PRPP (M00005)
- Pentose phosphate pathway, oxidative phase, glucose-6P => ribulose-5P (M00006)
- Pentose phosphate pathway, non-oxidative phase, fructose-6P => ribose-5P (M00007)
